Organism: Vigna angularis
Source: PlantRegMap (part 1 of 4)
Method: promoter scan with the factor's binding motif, no further support

Genes with the motif in their promoter (7252):
Vang11g05950, Vang06g01390, Vang03g07270, Vang05g05940, Vang0027ss00580, Vang03g04550, Vang04g00030, Vang0145s00380, Vang01g06230, Vang0145s00330, Vang0017s00390, Vang09g08180, Vang0032ss01070, Vang0063ss00690, Vang0711s00030, Vang0052ss00370, Vang06g07640, Vang10g04450, Vang04g17420, Vang0733s00020, Vang08g03830, Vang04g17170, Vang0182s00310, Vang0057ss00420, Vang01g10220,
Vang0570s00120, Vang0323s00050, Vang0070s00530, Vang01g10440, Vang09g06260, Vang08g03240, Vang0069ss00060, Vang0145s00560, Vang02g02560, Vang0090s00460, Vang11g16840, Vang09g07100, Vang0069ss01420, Vang02g12790, Vang03g10860, Vang11g05020, Vang0017s00760, Vang0216s00280, Vang06g15840, Vang03g03980, Vang0022ss03940, Vang11g17840, Vang10g03200, Vang0254s00010, Vang09g07370,
Vang0453s00050, Vang0005s00500, Vang07g04170, Vang06g16130, Vang0087s00160, Vang02g03520, Vang01g00390, Vang04g16640, Vang11g15100, Vang0021ss00840, Vang0057ss01270, Vang06g09170, Vang0005s00150, Vang0229s00200, Vang05g00550, Vang06g15660, Vang01g05340, Vang0319s00070, Vang05g08900, Vang0045ss00180, Vang0030ss00290, Vang0900s00030, Vang11g02850, Vang09g07230, Vang08g02350,
Vang09g06020, Vang0082s00380, Vang0082s00500, Vang02g00260, Vang0349s00230, Vang03g01960, Vang0010ss01380, Vang07g08490, Vang01g00220, Vang02g09820, Vang0041ss00670, Vang0706s00040, Vang05g00220, Vang0069ss02030, Vang08g00910, Vang09g01150, Vang0387s00090, Vang06g25400, Vang0026ss00470, Vang11g07270, Vang0925s00020, Vang04g12890, Vang0005s01190, Vang0017s00580, Vang06g04550,
Vang01g00900, Vang0236s00080, Vang0010ss00750, Vang0045ss01460, Vang06g06220, Vang0204s00300, Vang0045ss01710, Vang01g15690, Vang04g00100, Vang0958s00020, Vang09g08760, Vang0387s00190, Vang11g15570, Vang01g04600, Vang04g01230, Vang0112s00240, Vang04g09170, Vang03g03370, Vang0145s00120, Vang0022ss01810, Vang02g01010, Vang10g01840, Vang04g17460, Vang09g08470, Vang03g09110,
Vang07g05820, Vang0795s00050, Vang06g14440, Vang10g02720, Vang0021ss01470, Vang07g07010, Vang0057s00190, Vang0156s00550, Vang0205s00090, Vang0013ss01010, Vang0309s00120, Vang11g10050, Vang04g00280, Vang03g05250, Vang05g05450, Vang06g02740, Vang10g05270, Vang07g07100, Vang10g00480, Vang0026ss00630, Vang2057s00010, Vang0076s00040, Vang0032ss00010, Vang11g07710, Vang06g24350,
Vang0057ss02060, Vang0189s00120, Vang01g17390, Vang08g05250, Vang0530s00060, Vang03g00640, Vang08g05340, Vang11g03580, Vang0032ss01110, Vang11g18450, Vang01g12600, Vang0021ss02400, Vang0069ss02200, Vang0217s00130, Vang0528s00060, Vang11g16420, Vang05g01350, Vang0063ss00470, Vang0021ss01530, Vang08g04920, Vang03g18240, Vang0005s00760, Vang0109s00060, Vang02g03080, Vang0340s00060,
Vang0002ss01440, Vang0010ss01370, Vang01g00830, Vang09g07180, Vang01g04860, Vang0684s00070, Vang06g22190, Vang05g08540, Vang09g03620, Vang11g08460, Vang0057ss02300, Vang06g25090, Vang02g01920, Vang0064ss00430, Vang0022ss01140, Vang0816s00030, Vang0041ss00240, Vang0109s00380, Vang04g01960, Vang11g18000, Vang0172s00440, Vang06g06230, Vang0022ss03590, Vang0090s00140, Vang03g08820,
Vang0110s00050, Vang06g25480, Vang03g16920, Vang0595s00070, Vang0090s00490, Vang02g03150, Vang05g02800, Vang0229s00320, Vang03g08740, Vang11g06250, Vang0205s00050, Vang0069ss01060, Vang05g09000, Vang1201s00010, Vang04g11450, Vang11g07890, Vang11g18060, Vang09g06240, Vang06g00970, Vang11g02800, Vang11g08330, Vang0058ss00770, Vang11g15990, Vang0121s00560, Vang04g14370,
Vang0669s00080, Vang08g02160, Vang08g02700, Vang0461s00040, Vang0727s00040, Vang01g11660, Vang0263s00080, Vang05g08860, Vang03g08380, Vang02g06880, Vang01g07480, Vang11g08080, Vang02g00840, Vang0110s00210, Vang07g01910, Vang0692s00020, Vang0011ss00020, Vang0164s00060, Vang03g11900, Vang04g05090, Vang05g09980, Vang06g01530, Vang0691s00050, Vang11g16340, Vang0052ss00130,
Vang0021ss01980, Vang0453s00080, Vang0707s00040, Vang0069ss00540, Vang06g06490, Vang07g04240, Vang05g08330, Vang05g01190, Vang0039ss00670, Vang0345s00050, Vang01g05150, Vang0002ss01590, Vang07g05460, Vang01g15120, Vang11g04450, Vang11g12850, Vang02g07530, Vang1290s00010, Vang01g02160, Vang11g15280, Vang03g17320, Vang11g02690, Vang0238s00020, Vang06g12230, Vang0002ss00570,
Vang03g05960, Vang10g06590, Vang06g24120, Vang0029ss00020, Vang05g01280, Vang01g08170, Vang11g01470, Vang06g24420, Vang0057ss00110, Vang06g03470, Vang0051s00170, Vang05g06750, Vang04g02670, Vang07g07940, Vang07g01290, Vang0954s00010, Vang07g06700, Vang0198s00360, Vang03g01680, Vang0411s00070, Vang06g02140, Vang05g08160, Vang05g00210, Vang05g09810, Vang0538s00040,
Vang0045ss01320, Vang0039ss00910, Vang0387s00160, Vang0309s00140, Vang07g00570, Vang0002ss00360, Vang03g00740, Vang02g03000, Vang11g07730, Vang08g03740, Vang04g01060, Vang0419s00180, Vang03g03100, Vang06g12440, Vang0205s00030, Vang04g16050, Vang11g13920, Vang03g02330, Vang11g11790, Vang01g11460, Vang0607s00100, Vang11g18620, Vang0070s00750, Vang03g06460, Vang0276s00070,
Vang05g07560, Vang06g02260, Vang11g15270, Vang04g15550, Vang04g09400, Vang01g15460, Vang06g12310, Vang06g20620, Vang02g11120, Vang0272s00080, Vang07g03940, Vang11g12390, Vang06g03570, Vang03g09710, Vang05g03070, Vang06g22320, Vang0017s00340, Vang03g03830, Vang0669s00060, Vang0110s00110, Vang05g07060, Vang06g09320, Vang03g18110, Vang0010ss01040, Vang0172s00140,
Vang05g10330, Vang04g17340, Vang0449s00110, Vang0087s00320, Vang0767s00020, Vang0191s00070, Vang02g11350, Vang0644s00010, Vang03g10560, Vang0121s00060, Vang0789s00020, Vang04g00650, Vang0026ss00350, Vang06g24180, Vang04g15450, Vang06g12180, Vang06g14070, Vang02g00250, Vang2234s00010, Vang06g04990, Vang01g16190, Vang04g07870, Vang0172s00690, Vang03g13180, Vang03g03330,
Vang04g06740, Vang0076s00280, Vang06g00060, Vang11g11870, Vang1031s00020, Vang06g13630, Vang03g02860, Vang0022ss04250, Vang06g03410, Vang06g19050, Vang11g03280, Vang0041s00200, Vang04g16820, Vang0084s00290, Vang0070s00030, Vang04g05710, Vang04g14780, Vang06g22170, Vang0022ss03420, Vang01g00250, Vang0032ss01480, Vang0057ss01300, Vang2331s00010, Vang01g03040, Vang0308s00260,
Vang01g16930, Vang0184s00170, Vang0103s00220, Vang03g13510, Vang03g13160, Vang02g15570, Vang0039ss01790, Vang05g00630, Vang02g07230, Vang0134s00440, Vang02g05740, Vang06g02820, Vang0002ss00080, Vang11g02930, Vang0182s00290, Vang0065ss00010, Vang0318s00170, Vang06g12730, Vang0022ss01550, Vang07g02430, Vang0248s00080, Vang05g01580, Vang03g07890, Vang01g04880, Vang10g03560,
Vang0546s00030, Vang0533s00090, Vang05g01860, Vang01g11490, Vang2121s00010, Vang10g01770, Vang11g00040, Vang01g10700, Vang06g02760, Vang0454s00070, Vang07g04350, Vang11g01960, Vang04g00520, Vang05g03360, Vang06g03060, Vang11g05260, Vang05g00570, Vang05g00790, Vang0424s00050, Vang0550s00010, Vang0765s00010, Vang06g11930, Vang11g17710, Vang02g01510, Vang02g00280,
Vang11g05790, Vang11g00860, Vang10g04600, Vang11g04240, Vang08g04850, Vang2935s00010, Vang0293s00160, Vang0065s00250, Vang0397s00120, Vang01g14810, Vang05g10270, Vang01g09530, Vang07g03020, Vang02g05930, Vang0032ss01300, Vang0057ss02180, Vang06g02830, Vang04g13390, Vang02g11040, Vang10g04070, Vang06g24320, Vang0004ss00740, Vang0010ss02930, Vang04g10680, Vang06g25970,
Vang04g17030, Vang0387s00050, Vang0162s00070, Vang0570s00040, Vang07g05020, Vang11g08040, Vang0045ss00030, Vang06g01000, Vang07g04150, Vang0002ss01630, Vang0538s00080, Vang04g15500, Vang06g13860, Vang0162s00220, Vang11g11310, Vang11g14340, Vang0109s00370, Vang01g08320, Vang01g05830, Vang0771s00070, Vang01g15220, Vang06g08910, Vang01g16340, Vang06g09380, Vang02g03120,
Vang03g04450, Vang0639s00010, Vang0534s00010, Vang0190s00030, Vang01g07660, Vang04g00550, Vang02g04490, Vang0182s00060, Vang0632s00030, Vang0002ss00240, Vang0045ss01570, Vang04g06830, Vang0026ss00240, Vang05g05200, Vang01g15270, Vang03g10410, Vang04g17960, Vang0052ss00040, Vang0033ss00320, Vang0021ss02160, Vang0005s00810, Vang07g04050, Vang08g05050, Vang11g03770, Vang02g09150,
Vang06g11880, Vang06g23290, Vang05g10710, Vang10g00360, Vang06g22960, Vang0010ss02200, Vang0268s00070, Vang06g08140, Vang0364s00190, Vang02g04720, Vang01g09110, Vang06g21790, Vang0065s00280, Vang01g05250, Vang0032ss01290, Vang0254s00180, Vang05g07940, Vang0483s00140, Vang04g02080, Vang0295s00240, Vang01g05440, Vang0221s00010, Vang0198s00090, Vang0010ss00600, Vang0633s00020,
Vang06g23020, Vang02g08650, Vang01g00120, Vang04g06650, Vang08g01760, Vang06g13240, Vang04g05840, Vang06g04020, Vang0022ss04600, Vang0182s00040, Vang04g10080, Vang0357s00120, Vang06g00120, Vang09g07130, Vang0005s01420, Vang0250s00190, Vang06g17660, Vang0387s00150, Vang0308s00270, Vang0021ss01740, Vang06g23170, Vang03g10360, Vang0039ss01780, Vang0250s00220, Vang05g09430,
Vang0121s00580, Vang01g06710, Vang03g16210, Vang0176s00400, Vang11g07400, Vang0045ss01110, Vang01g12420, Vang11g11860, Vang06g02900, Vang02g13400, Vang02g04690, Vang04g04230, Vang0481s00060, Vang0346s00030, Vang02g12330, Vang04g11390, Vang0189s00160, Vang05g02410, Vang02g14260, Vang06g13900, Vang0197s00120, Vang04g03770, Vang08g04570, Vang01g17120, Vang0613s00040,
Vang0857s00010, Vang10g05090, Vang06g25280, Vang11g03180, Vang0022ss01150, Vang0176s00150, Vang0065s00240, Vang09g04950, Vang0461s00090, Vang11g02030, Vang0203s00200, Vang06g13830, Vang09g02840, Vang03g13230, Vang0103s00020, Vang0121s00600, Vang0254s00040, Vang10g01810, Vang0069ss00520, Vang0039ss00130, Vang08g02820, Vang06g09030, Vang03g17090, Vang06g17810, Vang01g03140,
Vang0965s00040, Vang0439s00010, Vang0815s00010, Vang03g09190, Vang11g09930, Vang04g03440, Vang11g16830, Vang04g11690, Vang0824s00010, Vang01g11310, Vang05g03200, Vang0057ss00170, Vang01g13700, Vang08g00780, Vang08g06170, Vang03g06170, Vang05g02960, Vang08g01820, Vang0134s00400, Vang0022ss04650, Vang05g00760, Vang0063ss00120, Vang0204s00350, Vang01g01580, Vang04g10230,
Vang06g16150, Vang0062ss00250, Vang06g20770, Vang0016ss00120, Vang11g02180, Vang09g03280, Vang02g02300, Vang05g00740, Vang06g14300, Vang11g12430, Vang11g01740, Vang06g20680, Vang01g18030, Vang09g05900, Vang10g01300, Vang0605s00010, Vang06g08080, Vang04g05790, Vang03g02820, Vang0351s00040, Vang0184s00540, Vang0312s00120, Vang01g13940, Vang03g17910, Vang03g03360,
Vang04g04630, Vang0021ss01310, Vang09g08020, Vang0260s00260, Vang0171s00020, Vang06g02190, Vang0017s00800, Vang02g00060, Vang0022ss04740, Vang0090s00180, Vang02g09840, Vang04g14380, Vang02g05870, Vang02g02330, Vang11g08730, Vang0361s00160, Vang11g10610, Vang0174s00110, Vang03g17660, Vang0172s00360, Vang08g02090, Vang0376s00160, Vang0659s00010, Vang03g08640, Vang06g08760,
Vang0011ss00220, Vang0221s00040, Vang11g13860, Vang01g12310, Vang02g07840, Vang0164s00300, Vang11g11270, Vang0182s00490, Vang05g05010, Vang0057ss00280, Vang0256s00280, Vang05g09520, Vang04g09480, Vang0013ss01020, Vang0051s00640, Vang0002ss00720, Vang06g02460, Vang06g15390, Vang0260s00170, Vang0039ss01720, Vang06g04710, Vang0010ss03080, Vang0076s00560, Vang0323s00150, Vang0471s00120,
Vang09g05420, Vang02g14980, Vang09g05740, Vang09g02190, Vang0002ss00600, Vang09g01650, Vang0022ss01060, Vang03g05480, Vang06g18760, Vang0082s00280, Vang04g16150, Vang06g11810, Vang02g14180, Vang0198s00040, Vang01g00710, Vang02g03620, Vang06g20150, Vang0010ss00490, Vang03g05430, Vang11g09300, Vang0273s00250, Vang0790s00020, Vang04g16840, Vang05g05730, Vang0143s00240,
Vang01g14660, Vang01g03150, Vang0017s00530, Vang05g10490, Vang11g15230, Vang0352s00060, Vang09g01100, Vang06g21280, Vang06g15450, Vang0110s00460, Vang0017s00030, Vang02g04550, Vang0346s00090, Vang0336s00020, Vang06g11380, Vang08g01510, Vang10g02470, Vang01g08290, Vang02g15410, Vang06g03250, Vang09g08650, Vang04g01350, Vang0039ss00930, Vang02g04950, Vang02g04360,
Vang09g03330, Vang11g05490, Vang02g02250, Vang04g08720, Vang06g02220, Vang03g06620, Vang11g06550, Vang1210s00010, Vang04g01260, Vang0038s00200, Vang0063ss00750, Vang0005s01350, Vang0033ss01730, Vang06g10320, Vang03g16350, Vang05g09150, Vang11g18320, Vang02g01600, Vang06g08020, Vang03g10070, Vang0022ss02380, Vang02g11220, Vang0623s00060, Vang0477s00040, Vang11g04530,
Vang10g01590, Vang03g12490, Vang02g03370, Vang0026ss00050, Vang0272s00250, Vang01g05030, Vang05g09110, Vang0027ss00960, Vang1902s00010, Vang0613s00070, Vang0786s00030, Vang0236s00350, Vang10g04840, Vang06g13650, Vang03g04000, Vang0038s00260, Vang03g17750, Vang10g06290, Vang06g24680, Vang09g02780, Vang01g07420, Vang0013ss01240, Vang0721s00010, Vang01g18810, Vang06g17620,
Vang10g02850, Vang01g06480, Vang01g18980, Vang11g03400, Vang10g04570, Vang04g06630, Vang01g05290, Vang11g10070, Vang08g06790, Vang04g10490, Vang06g10510, Vang0387s00250, Vang04g13940, Vang09g02530, Vang10g03300, Vang0410s00010, Vang11g05130, Vang04g13570, Vang01g05950, Vang06g07250, Vang02g11140, Vang06g09090, Vang04g17120, Vang10g02690, Vang01g17900,
Vang0463s00010, Vang0022ss04670, Vang0002ss01020, Vang0010ss00340, Vang0033ss01500, Vang06g22540, Vang04g10800, Vang08g02260, Vang11g14290, Vang01g18780, Vang0712s00030, Vang01g04070, Vang03g09130, Vang01g14710, Vang11g03730, Vang0066ss00090, Vang0013ss00740, Vang0022ss01120, Vang04g08130, Vang0010ss00170, Vang0155s00260, Vang01g04020, Vang0155s00220, Vang0013ss00890, Vang0069ss01080,
Vang05g03870, Vang0041ss00110, Vang06g25370, Vang0229s00280, Vang0509s00080, Vang0279s00120, Vang06g06070, Vang09g02130, Vang05g09800, Vang03g10830, Vang11g09640, Vang06g13140, Vang01g05000, Vang02g01410, Vang06g11050, Vang0994s00020, Vang0221s00140, Vang06g22860, Vang0082s00060, Vang05g03710, Vang0017s00130, Vang10g05410, Vang0026ss00290, Vang0103s00350, Vang02g15460,
Vang07g06620, Vang11g03970, Vang0016ss00080, Vang11g05040, Vang0333s00050, Vang11g07680, Vang0408s00120, Vang06g23640, Vang01g10150, Vang0114s00240, Vang03g13770, Vang01g04080, Vang0022ss02550, Vang05g04570, Vang0033ss00850, Vang10g03860, Vang0002ss02160, Vang0011ss00330, Vang01g17740, Vang11g13120, Vang06g08610, Vang06g23920, Vang0057ss02040, Vang03g01210, Vang09g01060,
Vang0071ss00280, Vang0033ss00790, Vang08g04810, Vang0033ss01710, Vang05g06710, Vang09g03650, Vang0013ss00020, Vang06g19600, Vang07g00740, Vang01g13300, Vang06g24870, Vang03g07230, Vang0045ss01470, Vang0345s00060, Vang11g04750, Vang0070s00310, Vang0021ss02530, Vang04g15730, Vang0198s00320, Vang02g01800, Vang0033ss00540, Vang05g10520, Vang0064ss00300, Vang0570s00070, Vang0897s00040,
Vang05g01800, Vang11g11980, Vang11g18100, Vang1749s00010, Vang02g12130, Vang06g20980, Vang0057s00310, Vang0799s00030, Vang08g00630, Vang03g13990, Vang0176s00430, Vang03g09290, Vang0022ss04410, Vang07g05100, Vang0070s00300, Vang0039ss01850, Vang06g05290, Vang03g15250, Vang05g01050, Vang0256s00210, Vang0121s00170, Vang0172s00480, Vang0041s00440, Vang0471s00220, Vang02g01390,
Vang11g07550, Vang0419s00170, Vang0419s00110, Vang04g03340, Vang08g06740, Vang02g07120, Vang01g04940, Vang0309s00060, Vang0110s00230, Vang07g07030, Vang06g04010, Vang0623s00170, Vang0021ss00420, Vang09g02260, Vang09g04660, Vang03g10790, Vang06g16900, Vang01g15310, Vang0345s00040, Vang0032ss00290, Vang0489s00090, Vang06g21110, Vang05g06340, Vang08g06150, Vang05g09010,
Vang09g08980, Vang09g03520, Vang02g02140, Vang10g03450, Vang0363s00020, Vang01g13960, Vang0713s00020, Vang07g04490, Vang0039ss00440, Vang0064ss00450, Vang0022ss04440, Vang0022ss01440, Vang0010ss00820, Vang0263s00020, Vang0912s00030, Vang0554s00040, Vang0032ss00840, Vang01g16660, Vang1095s00020, Vang02g05830, Vang0069ss00340, Vang0884s00010, Vang10g02880, Vang03g13320, Vang01g00750,
Vang01g07850, Vang01g03560, Vang06g07310, Vang05g01370, Vang01g16840, Vang08g06570, Vang0021ss01900, Vang0114s00340, Vang11g15490, Vang05g07480, Vang01g12270, Vang0069ss00930, Vang0397s00010, Vang01g04840, Vang0535s00060, Vang03g12280, Vang0156s00480, Vang0029ss00530, Vang0045ss00690, Vang10g00790, Vang02g08110, Vang04g11460, Vang06g16310, Vang0319s00020, Vang0045ss01180,
Vang11g17590, Vang06g23950, Vang06g11060, Vang0064ss00130, Vang11g08010, Vang0013ss01270, Vang0335s00060, Vang0114s00200, Vang0022ss02810, Vang09g08200, Vang06g18070, Vang01g13140, Vang0204s00080, Vang06g06320, Vang0674s00050, Vang0190s00050, Vang0114s00560, Vang0090s00280, Vang0407s00190, Vang01g15940, Vang0010ss03020, Vang07g04380, Vang0114s00300, Vang03g16990, Vang06g18160,
Vang0010ss01230, Vang0070s00250, Vang0069ss00630, Vang01g15160, Vang0148s00250, Vang11g18710, Vang11g09330, Vang06g10580, Vang0174s00210, Vang0419s00080, Vang0058ss00030, Vang09g08700, Vang01g09910, Vang02g09850, Vang03g10150, Vang0332s00150, Vang06g14100, Vang0121s00630, Vang0069ss00250, Vang0022ss04310, Vang11g15370, Vang04g12530, Vang02g00020, Vang01g12380, Vang0393s00090,
Vang0452s00170, Vang0045ss00730, Vang09g06420, Vang0022ss00860, Vang01g08560, Vang0057ss00030, Vang04g05880, Vang06g26100, Vang0248s00180, Vang02g00670, Vang0021ss02080, Vang04g16690, Vang0022ss02140, Vang0172s00020, Vang04g10020, Vang03g05990, Vang0064ss00270, Vang04g04530, Vang01g15360, Vang03g13250, Vang06g22610, Vang06g10430, Vang02g10600, Vang0203s00170, Vang03g05770,
Vang07g01770, Vang1041s00010, Vang10g06170, Vang07g02530, Vang01g00620, Vang02g11490, Vang0716s00040, Vang01g12210, Vang06g23850, Vang04g08790, Vang09g06130, Vang03g10520, Vang01g00680, Vang0010ss01710, Vang01g14330, Vang04g00890, Vang06g20050, Vang01g18670, Vang0045ss01580, Vang06g05090, Vang0005s01660, Vang0200s00030, Vang06g12350, Vang0021ss02250, Vang01g17090,
Vang02g02830, Vang0002ss01480, Vang0198s00300, Vang0174s00440, Vang0419s00060, Vang0002ss01450, Vang0172s00170, Vang05g07970, Vang04g02330, Vang10g00680, Vang10g00740, Vang0021ss01920, Vang02g09360, Vang07g00440, Vang07g00870, Vang0121s00220, Vang10g02090, Vang03g12130, Vang0183s00050, Vang0052ss00140, Vang06g08340, Vang02g11510, Vang03g14390, Vang0121s00700, Vang03g02690,
Vang0728s00010, Vang03g01180, Vang0490s00180, Vang06g19140, Vang0066ss00070, Vang11g17520, Vang11g05530, Vang03g08700, Vang0805s00010, Vang0190s00110, Vang0002ss01530, Vang0062ss00080, Vang0032ss01880, Vang0013ss00170, Vang05g10120, Vang08g00590, Vang03g00250, Vang0010ss03210, Vang06g12340, Vang03g01070, Vang11g03140, Vang05g06840, Vang0333s00100, Vang02g01040, Vang11g16650,
Vang03g17710, Vang1896s00010, Vang0032ss00760, Vang04g05210, Vang0620s00010, Vang01g01980, Vang04g04040, Vang05g01130, Vang03g08440, Vang06g25960, Vang0017s00310, Vang06g07420, Vang0171s00100, Vang11g10040, Vang06g18820, Vang02g10080, Vang08g00160, Vang0182s00230, Vang11g16070, Vang03g08960, Vang0002ss00520, Vang08g00250, Vang01g01550, Vang06g07040, Vang11g08610,
Vang11g15200, Vang0603s00020, Vang04g15930, Vang0039ss00350, Vang0058ss00590, Vang10g00110, Vang01g12660, Vang0454s00010, Vang0069ss01130, Vang03g15820, Vang04g10750, Vang1262s00010, Vang0148s00260, Vang0032ss02480, Vang03g00670, Vang03g05790, Vang0033ss01520, Vang08g02650, Vang11g05560, Vang04g17560, Vang0419s00200, Vang0221s00320, Vang0126s00130, Vang03g00830, Vang08g03060,
Vang0057ss00370, Vang0010ss02550, Vang0010ss03270, Vang06g23620, Vang0534s00030, Vang0784s00020, Vang03g08070, Vang06g14760, Vang05g06000, Vang11g00690, Vang0041ss00570, Vang0509s00090, Vang02g03540, Vang08g06990, Vang03g02670, Vang11g13380, Vang0010ss03150, Vang2162s00010, Vang03g17280, Vang0045ss00140, Vang04g05970, Vang01g02860, Vang06g14180, Vang01g00070, Vang10g03720,
Vang01g16580, Vang11g13050, Vang09g02400, Vang06g17570, Vang01g04660, Vang11g02210, Vang03g03030, Vang0497s00070, Vang09g04220, Vang06g04030, Vang04g10880, Vang06g14040, Vang0063ss00840, Vang04g06930, Vang02g11760, Vang08g03510, Vang11g01300, Vang0063ss00180, Vang09g08620, Vang04g10640, Vang0191s00040, Vang0471s00070, Vang0767s00030, Vang1636s00010, Vang03g10090,
Vang0702s00030, Vang06g24010, Vang03g03510, Vang0002ss00660, Vang06g06720, Vang03g12940, Vang02g13440, Vang0256s00160, Vang03g11780, Vang02g06800, Vang0017s00360, Vang0033ss00490, Vang0022ss03450, Vang0070s00740, Vang0378s00080, Vang0217s00020, Vang0021ss00360, Vang04g08260, Vang02g04190, Vang09g00490, Vang0834s00030, Vang01g15950, Vang03g06110, Vang01g12680, Vang08g04640,
Vang03g01010, Vang03g17420, Vang0013ss00690, Vang0033ss00120, Vang0560s00010, Vang05g01330, Vang03g15500, Vang05g02500, Vang11g18890, Vang04g03720, Vang0349s00180, Vang0032ss02290, Vang0937s00010, Vang05g02840, Vang0103s00140, Vang06g10110, Vang10g04430, Vang03g09860, Vang06g11730, Vang09g08520, Vang07g05740, Vang0026ss00400, Vang0039ss00880, Vang01g02440, Vang03g07680,
Vang0002ss01140, Vang05g07280, Vang0203s00330, Vang06g21340, Vang04g07050, Vang0053ss00120, Vang01g04270, Vang03g09230, Vang06g12840, Vang06g20100, Vang0250s00180, Vang0145s00400, Vang0069ss00760, Vang07g06270, Vang02g05920, Vang06g24880, Vang05g04200, Vang0021ss00170, Vang0033ss00340, Vang0703s00030, Vang05g04430, Vang0002ss01730, Vang02g12220, Vang0175s00020, Vang0613s00060,
Vang07g08090, Vang02g12610, Vang08g00330, Vang06g02910, Vang0483s00050, Vang0529s00020, Vang03g16190, Vang07g02210, Vang0066ss00230, Vang06g20340, Vang09g03300, Vang05g05030, Vang02g15500, Vang06g14930, Vang04g07260, Vang04g01320, Vang04g14690, Vang0126s00200, Vang0082s00590, Vang0159s00090, Vang0010ss03180, Vang04g05260, Vang01g16210, Vang06g05930, Vang06g03960,
Vang07g05200, Vang0038s00700, Vang0854s00010, Vang07g05110, Vang06g00950, Vang04g14630, Vang0556s00010, Vang10g04690, Vang11g09000, Vang07g06890, Vang06g08640, Vang0155s00190, Vang0030ss00120, Vang01g16770, Vang04g02180, Vang0134s00010, Vang06g10690, Vang0380s00180, Vang08g05750, Vang0524s00060, Vang10g03990, Vang01g19260, Vang06g23270, Vang0029ss00360, Vang04g09930,
Vang03g07620, Vang08g00180, Vang0013ss00090, Vang0374s00150, Vang04g08930, Vang06g22990, Vang03g16250, Vang01g15070, Vang04g07930, Vang03g13350, Vang0198s00330, Vang2871s00010, Vang01g04430, Vang07g07900, Vang11g09770, Vang0057ss02090, Vang0162s00060, Vang0021ss01410, Vang11g09830, Vang04g00750, Vang06g06870, Vang01g13720, Vang0010ss02470, Vang2974s00010, Vang06g03430,
Vang06g17000, Vang0330s00030, Vang0394s00200, Vang11g01150, Vang0562s00030, Vang08g03270, Vang0388s00010, Vang02g07220, Vang02g02130, Vang10g01080, Vang03g15600, Vang0155s00050, Vang09g06790, Vang03g10680, Vang01g04410, Vang08g00450, Vang0017s00240, Vang0727s00050, Vang0032ss00710, Vang0057ss00720, Vang0038s00080, Vang0039ss00810, Vang0002ss00820, Vang0045ss01590, Vang09g03530,
Vang0062ss00020, Vang02g07350, Vang0681s00010, Vang03g11270, Vang0032ss01570, Vang01g12110, Vang06g16830, Vang0259s00110, Vang0010ss02520, Vang05g02560, Vang0176s00110, Vang01g05460, Vang09g04050, Vang03g11560, Vang11g08110, Vang03g08520, Vang0070s00060, Vang0033ss00810, Vang04g01040, Vang03g06670, Vang06g04520, Vang0057s00530, Vang06g12050, Vang01g08930, Vang0053ss00070,
Vang11g10850, Vang06g17200, Vang0578s00050, Vang10g07110, Vang0032ss00350, Vang0255s00210, Vang0449s00050, Vang0016ss00360, Vang03g17070, Vang06g06140, Vang01g13690, Vang03g00850, Vang06g16660, Vang06g04620, Vang0633s00040, Vang0361s00060, Vang06g10030, Vang07g00360, Vang04g08700, Vang0374s00200, Vang0071ss00110, Vang05g01260, Vang06g26170, Vang0032ss02050, Vang01g09830,
Vang06g02570, Vang0789s00070, Vang11g15660, Vang11g03430, Vang06g03780, Vang0110s00510, Vang0309s00330, Vang01g06630, Vang07g00130, Vang0110s00370, Vang01g15910, Vang06g09350, Vang01g07100, Vang0477s00010, Vang11g05480, Vang04g11270, Vang0176s00050, Vang08g02420, Vang05g02170, Vang0693s00050, Vang11g18290, Vang08g03450, Vang04g15340, Vang06g04000, Vang01g18900,
Vang0364s00010, Vang0021ss00530, Vang0322s00080, Vang02g00640, Vang04g12270, Vang11g10350, Vang06g25890, Vang0038s00440, Vang02g08570, Vang05g07760, Vang05g10340, Vang0397s00160, Vang11g00950, Vang11g02340, Vang0033ss00300, Vang0585s00020, Vang0022ss00640, Vang0005s01610, Vang06g00790, Vang11g05750, Vang0010ss00440, Vang11g17560, Vang0184s00390, Vang0597s00010, Vang0702s00040,
Vang0182s00010, Vang0069ss01930, Vang0633s00030, Vang06g00860, Vang0198s00230, Vang02g11940, Vang01g00990, Vang11g17230, Vang0071ss00150, Vang0388s00040, Vang06g11000, Vang05g04320, Vang09g02960, Vang0279s00180, Vang05g10440, Vang01g15790, Vang01g10760, Vang0010ss02960, Vang05g09720, Vang11g11570, Vang0004ss00450, Vang0084s00280, Vang0010ss01770, Vang0070s00630, Vang05g09020,
Vang05g06690, Vang0112s00330, Vang03g12040, Vang11g14420, Vang03g14960, Vang0022ss02660, Vang02g04770, Vang05g07590, Vang08g03250, Vang04g06670, Vang10g04140, Vang03g02180, Vang03g08870, Vang04g00250, Vang0076s00470, Vang10g04650, Vang04g07330, Vang07g00580, Vang0189s00170, Vang0488s00080, Vang11g15830, Vang0004ss00090, Vang05g04100, Vang02g00950, Vang0571s00030,
Vang10g01200, Vang11g06660, Vang0022ss04500, Vang0990s00050, Vang03g07800, Vang10g02890, Vang05g08920, Vang06g04640, Vang0197s00140, Vang03g01190, Vang0674s00040, Vang0045ss01440, Vang0057ss01060, Vang10g02460, Vang01g00880, Vang0090s00160, Vang06g12520, Vang0030ss00190, Vang11g04850, Vang04g16010, Vang0145s00520, Vang04g06730, Vang06g04340, Vang09g03250, Vang0022ss04820,
Vang02g05490, Vang06g06410, Vang0322s00160, Vang0313s00220, Vang0029ss00280, Vang09g07270, Vang0064ss00810, Vang05g09460, Vang07g01200, Vang0615s00020, Vang05g08080, Vang0351s00120, Vang02g02530, Vang0022ss04700, Vang02g06330, Vang07g02590, Vang07g08150, Vang0172s00620, Vang08g02110, Vang06g20810, Vang0453s00070, Vang09g03610, Vang0057s00340, Vang03g14330, Vang11g00470,
Vang11g03590, Vang05g00890, Vang05g03420, Vang03g02540, Vang0164s00370, Vang0363s00100, Vang01g11690, Vang01g13130, Vang0002ss01890, Vang10g02370, Vang03g00940, Vang0021ss02720, Vang01g10720, Vang02g11800, Vang01g01080, Vang0033ss01400, Vang0029ss00460, Vang03g05290, Vang06g25120, Vang0010ss03050, Vang06g05350, Vang09g07280, Vang1494s00010, Vang0032ss02550, Vang0057ss02130,
Vang0033ss00450, Vang05g01150, Vang04g02840, Vang0090s00020, Vang0027ss00170, Vang0172s00240, Vang03g06270, Vang09g05530, Vang11g05810, Vang0076s00110, Vang01g01220, Vang0005s00050, Vang04g04450, Vang08g05830, Vang10g06910, Vang0017s00630, Vang11g08060, Vang0057ss00100, Vang01g07750, Vang10g02920, Vang0286s00150, Vang04g00900, Vang0496s00030, Vang0057ss02120, Vang06g10730,
Vang01g16640, Vang0696s00040, Vang06g08880, Vang04g02060, Vang06g05080, Vang07g04210, Vang06g24170, Vang10g00600, Vang0058ss00340, Vang01g02800, Vang0021ss02780, Vang0057ss00960, Vang06g19940, Vang02g08720, Vang0017s01030, Vang0459s00140, Vang0002ss01250, Vang0022ss04220, Vang04g10710, Vang11g04630, Vang02g07010, Vang1151s00010, Vang0162s00330, Vang04g12200, Vang0005s00200,
Vang05g07750, Vang07g01460, Vang06g16610, Vang08g04270, Vang11g01140, Vang0062ss00120, Vang0069ss01470, Vang0021ss01970, Vang07g04990, Vang0033ss00500, Vang01g09810, Vang0013ss00780, Vang0546s00020, Vang07g02340, Vang06g14030, Vang03g02320, Vang11g01710, Vang11g03100, Vang02g04310, Vang0137s00160, Vang01g11600, Vang08g03960, Vang0886s00010, Vang0063ss00340, Vang0005s00130,
Vang11g01890, Vang0397s00070, Vang0010ss02380, Vang0090s00290, Vang0184s00040, Vang02g01520, Vang07g04000, Vang02g04650, Vang07g06130, Vang09g07580, Vang05g07070, Vang0026ss00690, Vang03g07060, Vang01g00840, Vang0017s00740, Vang02g13540, Vang09g05700, Vang0005s00770, Vang0032ss01530, Vang05g00940, Vang01g11640, Vang08g06370, Vang0217s00170, Vang01g11060, Vang11g06240,
Vang03g09840, Vang0087s00490, Vang02g01320, Vang0960s00010, Vang11g15210, Vang06g01440, Vang02g05880, Vang03g07350, Vang0069ss01670, Vang0109s00580, Vang0026ss00650, Vang0002ss01790, Vang11g14240, Vang03g13700, Vang05g00110, Vang01g02320, Vang0041ss00590, Vang04g04550, Vang0063ss01170, Vang11g16720, Vang06g24930, Vang02g06120, Vang01g05240, Vang03g16420, Vang11g03800

Regulon: Vang04g06720 targets
